Pathway: Steroid degradation - Corynebacterium anserum
KEGG pathway cans00984
Organism: Corynebacterium anserum (Prokaryotes > Bacteria > Actinomycetota > Corynebacterium)
The steps and any description are KEGG's general ones. This genome's genes are matched to them by orthology.
Class: Metabolism > Xenobiotics biodegradation and metabolism

[Reactions]
* Cholesterol => Cholest-4-en-3-one. Cholesterol + Oxygen <=> Cholest-4-en-3-one + Hydrogen peroxide (R01459, EC 1.1.3.6). Catalysed by cholesterol oxidase: GP473_03005.
* (25R)-3-Oxocholest-4-en-26-oyl-CoA <=> (25S)-3-Oxocholest-4-en-26-oyl-CoA (R13462, EC 5.1.99.4). Catalysed by alpha-methylacyl-CoA racemase: GP473_08585.
